Pathway: D-Amino acid metabolism - Amycolatopsis rhizosphaerihabitans
KEGG pathway arhi00470
Organism: Amycolatopsis rhizosphaerihabitans (Prokaryotes > Bacteria > Actinomycetota > Amycolatopsis)
The steps and any description are KEGG's general ones. This genome's genes are matched to them by orthology.
Only part of this genome's gene assignments is listed here.
Class: Metabolism > Metabolism of other amino acids

## Reactions
* D-Alanine => D-Alanyl-D-alanine. ATP + 2 D-Alanine <=> ADP + Orthophosphate + D-Alanyl-D-alanine (R01150, EC 6.3.2.4). Catalysed by D-alanine-D-alanine ligase: AB5I40_17720.
* D-Glutamine => D-Glutamate. D-Glutamine + H2O <=> D-Glutamate + Ammonia (R01579, EC 3.5.1.2). Catalysed by phosphoribosylformylglycinamidine synthase subunit PurQ / glutaminase: purQ (AB5I40_28420).
* D-Glutamate => UDP-N-acetylmuramoyl-L-alanyl-D-glutamate. ATP + UDP-N-acetylmuramoyl-L-alanine + D-Glutamate <=> ADP + Orthophosphate + UDP-N-acetylmuramoyl-L-alanyl-D-glutamate (R02783, EC 6.3.2.9). Catalysed by UDP-N-acetylmuramoylalanine--D-glutamate ligase: murD (AB5I40_43010).
* L-Glutamate <=> D-Glutamate (R00260, EC 5.1.1.3). Catalysed by glutamate racemase: murI (AB5I40_36500).
* LL-2,6-Diaminoheptanedioate <=> meso-2,6-Diaminoheptanedioate (R02735, EC 5.1.1.7). Catalysed by diaminopimelate epimerase: dapF (AB5I40_14920).
